Exchange/demand reaction in Enterococcus faecalis ERR2221223
Subsystem of AGORA2 Enterococcus faecalis ERR2221223, a genome-scale metabolic model of Enterococcus faecalis ERR2221223, version 2.01. It holds 165 reactions and 122 genes.

1. Demand for ATP, Cytosolic (DM_atp_c_)
   ATP + Water -> ADP + proton + hydrogenphosphate  (cytosol)

2. DNA replication (dreplication)
   -> DNA replication  (cytosol)
   Genes: ERR2221223.contigs.RAST.CDS.1644 and ERR2221223.contigs.RAST.CDS.771 and ERR2221223.contigs.RAST.CDS.1869 and ERR2221223.contigs.RAST.CDS.772 and ERR2221223.contigs.RAST.CDS.2433 and ERR2221223.contigs.RAST.CDS.1888 and ERR2221223.contigs.RAST.CDS.2434 and ERR2221223.contigs.RAST.CDS.775 and ERR2221223.contigs.RAST.CDS.776 and ERR2221223.contigs.RAST.CDS.2353 and (ERR2221223.contigs.RAST.CDS.1493 or ERR2221223.contigs.RAST.CDS.2692) and ERR2221223.contigs.RAST.CDS.2402 and ERR2221223.contigs.RAST.CDS.2504 and ERR2221223.contigs.RAST.CDS.2493 and ERR2221223.contigs.RAST.CDS.2505 and ERR2221223.contigs.RAST.CDS.187 and ERR2221223.contigs.RAST.CDS.2520 and unknown gene and ERR2221223.contigs.RAST.CDS.2354 and (ERR2221223.contigs.RAST.CDS.73 or ERR2221223.contigs.RAST.CDS.778 or ERR2221223.contigs.RAST.CDS.247 or ERR2221223.contigs.RAST.CDS.83) and ERR2221223.contigs.RAST.CDS.2156 and unknown gene and ERR2221223.contigs.RAST.CDS.1669

3. Protein biosynthesis (pbiosynthesis)
   -> Protein biosynthesis  (cytosol)
   Genes: ERR2221223.contigs.RAST.CDS.1933 and ERR2221223.contigs.RAST.CDS.2351 and ERR2221223.contigs.RAST.CDS.1932 and ERR2221223.contigs.RAST.CDS.894 and ERR2221223.contigs.RAST.CDS.867 and ERR2221223.contigs.RAST.CDS.861 and ERR2221223.contigs.RAST.CDS.2349 and unknown gene and ERR2221223.contigs.RAST.CDS.2201 and ERR2221223.contigs.RAST.CDS.814 and ERR2221223.contigs.RAST.CDS.868 and ERR2221223.contigs.RAST.CDS.875 and ERR2221223.contigs.RAST.CDS.1728 and ERR2221223.contigs.RAST.CDS.1461 and ERR2221223.contigs.RAST.CDS.1931 and ERR2221223.contigs.RAST.CDS.406 and ERR2221223.contigs.RAST.CDS.779 and ERR2221223.contigs.RAST.CDS.863 and (ERR2221223.contigs.RAST.CDS.1571 or ERR2221223.contigs.RAST.CDS.647 or ERR2221223.contigs.RAST.CDS.873) and ERR2221223.contigs.RAST.CDS.1462 and ERR2221223.contigs.RAST.CDS.1551 and ERR2221223.contigs.RAST.CDS.870 and ERR2221223.contigs.RAST.CDS.411 and ERR2221223.contigs.RAST.CDS.879 and ERR2221223.contigs.RAST.CDS.770 and ERR2221223.contigs.RAST.CDS.781 and (ERR2221223.contigs.RAST.CDS.2276 or ERR2221223.contigs.RAST.CDS.1965) and ERR2221223.contigs.RAST.CDS.887 and ERR2221223.contigs.RAST.CDS.1353 and ERR2221223.contigs.RAST.CDS.2159 and ERR2221223.contigs.RAST.CDS.2852 and ERR2221223.contigs.RAST.CDS.2235 and ERR2221223.contigs.RAST.CDS.872 and (ERR2221223.contigs.RAST.CDS.727 or ERR2221223.contigs.RAST.CDS.449) and ERR2221223.contigs.RAST.CDS.886 and ERR2221223.contigs.RAST.CDS.877 and ERR2221223.contigs.RAST.CDS.581 and ERR2221223.contigs.RAST.CDS.1447 and ERR2221223.contigs.RAST.CDS.2194 and ERR2221223.contigs.RAST.CDS.1385 and ERR2221223.contigs.RAST.CDS.1653 and ERR2221223.contigs.RAST.CDS.777 and ERR2221223.contigs.RAST.CDS.869 and ERR2221223.contigs.RAST.CDS.2195 and ERR2221223.contigs.RAST.CDS.812 and ERR2221223.contigs.RAST.CDS.2593 and ERR2221223.contigs.RAST.CDS.893 and ERR2221223.contigs.RAST.CDS.707 and ERR2221223.contigs.RAST.CDS.882 and ERR2221223.contigs.RAST.CDS.1646 and ERR2221223.contigs.RAST.CDS.884 and ERR2221223.contigs.RAST.CDS.2851 and (ERR2221223.contigs.RAST.CDS.1919 or ERR2221223.contigs.RAST.CDS.1570 or ERR2221223.contigs.RAST.CDS.650 or ERR2221223.contigs.RAST.CDS.709) and ERR2221223.contigs.RAST.CDS.885 and ERR2221223.contigs.RAST.CDS.1791 and (ERR2221223.contigs.RAST.CDS.1286 or ERR2221223.contigs.RAST.CDS.546) and ERR2221223.contigs.RAST.CDS.878 and (ERR2221223.contigs.RAST.CDS.183 or ERR2221223.contigs.RAST.CDS.113 or ERR2221223.contigs.RAST.CDS.648) and ERR2221223.contigs.RAST.CDS.2797 and ERR2221223.contigs.RAST.CDS.880 and ERR2221223.contigs.RAST.CDS.862 and ERR2221223.contigs.RAST.CDS.832 and ERR2221223.contigs.RAST.CDS.1729 and ERR2221223.contigs.RAST.CDS.871 and ERR2221223.contigs.RAST.CDS.1387 and ERR2221223.contigs.RAST.CDS.883 and ERR2221223.contigs.RAST.CDS.827 and ERR2221223.contigs.RAST.CDS.859 and ERR2221223.contigs.RAST.CDS.2135 and ERR2221223.contigs.RAST.CDS.1552 and ERR2221223.contigs.RAST.CDS.881 and ERR2221223.contigs.RAST.CDS.1245 and ERR2221223.contigs.RAST.CDS.2350 and ERR2221223.contigs.RAST.CDS.874 and ERR2221223.contigs.RAST.CDS.2185 and ERR2221223.contigs.RAST.CDS.1829 and ERR2221223.contigs.RAST.CDS.876

4. RNA transcription (rtranscription)
   -> RNA transcription  (cytosol)
   Genes: ERR2221223.contigs.RAST.CDS.1790 and unknown gene and ERR2221223.contigs.RAST.CDS.860 and ERR2221223.contigs.RAST.CDS.1668 and ERR2221223.contigs.RAST.CDS.1546 and ERR2221223.contigs.RAST.CDS.2519 and unknown gene and ERR2221223.contigs.RAST.CDS.2776 and ERR2221223.contigs.RAST.CDS.2775 and ERR2221223.contigs.RAST.CDS.1545 and ERR2221223.contigs.RAST.CDS.769 and ERR2221223.contigs.RAST.CDS.2702 and ERR2221223.contigs.RAST.CDS.2486

Boundary reactions, cytosol, leaves the system: 2-(Hydroxymethyl)phenol; 4-Hydroxy-benzyl alcohol; 5-deoxyribose; 5-Methylthio-D-ribose; glycolaldehyde; Hydroquinone; KDO(2)-lipid IV(A) with laurate; teichuronic acid (GlcA + GalNac, 45 repeating unit).

Boundary reactions, cytosol, both ways: 4,5-dihydroxy-2,3-pentanedione; Produced biomass; Peptidoglycan polymer (n-1 subunits).

Boundary reactions, extracellular space, both ways: 1,5-Diaminopentane; meso-2,6-Diaminoheptanedioate; 2-Oxobutanoate; 4-Aminobenzoate; 5-Methyltetrahydrofolate; Acetate; Acetaldehyde; N-acetyl-D-glucosamine; (R)-Acetoin; Adenine; Adenosine; Adenosylcobalamin; L-alanine; L-alanyl-L-aspartate; L-alanyl-L-glutamine; L-alanyl-L-glutamate; L-alanylglycine; L-alanyl-L-histidine; L-alanyl-L-leucine; L-alanyl-L-threonine; Allantoin; L-arabinose; Arbutin; L-arginine; Arsenobetaine; L-asparagine; L-aspartate; Biotin; calcium(2+); Cob(I)alamin; Cob(II)alamin; Cadmium; cellobiose; L-cysteinylglycine; Choline; Choline sulfate; Citrate; Chloride; Carbon dioxide; Co2+; L-Carnitine; cytosine; crotonobetaine; Cu2+; L-cysteine; 2-deoxy-D-ribose; Ethanolamine; Ethanol; Fe2+; Fe3+; Ferrichrome; Folate; Formate; D-Fructose; D-Galactose; galactitol; D-Glucosamine; gamma-butyrobetaine; D-glucose; D-gluconate; L-glutamine; L-glutamate; Glycine; Glycyl-L-asparagine; Glycyl-L-aspartate; glycine betaine; Glycerol; Gly-Cys; Glycyl-L-glutamine; Glycyl-L-glutamate; Glycylleucine; Glycyl-L-methionine; Glycylphenylalanine; Glycylproline; Glycyl-L-tyrosine; Guanine; proton; Water; Hydrogen sulfide; Hg2+; L-histidine; Hypoxanthine; L-isoleucine; potassium; Kestose (2 fru, 1 glc inulin-type fructo-oligosaccharide); Kestopentaose (4 fru, 1 glc inulin-type fructo-oligosaccharide); Kestotetraose (3 fru, 1 glc inulin-type fructo-oligosaccharide); L-lactate; Lactose; L-leucine; L-lysine; L-malate; Maltose; Maltohexaose; maltotriose; D-Mannose; D-Methionine; L-methionine; L-methionyl-L-alanine; L-methionine-R-sulfoxide; L-Methionine Sulfoxide; magnesium; Mn2+; D-Mannitol; Menaquinone 7; Menaquinone 8; Sodium; Nicotinate; Ammonium; Nitrite; Nitrate; O2; octadecanoate (n-C18:0); Ornithine; Lead; L-phenylalanine; Protoheme; hydrogenphosphate; (R)-Pantothenate; Diphosphate; L-proline; Putrescine; Pyridoxamine; Pyridoxal; Pyridoxine; Pyruvate; Ubiquinone-8; D-ribose; Riboflavin; Salicin; D-glucitol; L-serine; sulfate; Spermidine; Succinate; Sucrose; 5,6,7,8-Tetrahydrofolate; Thiamin; L-threonine; trimethylamine; Trimethylamine N-oxide; Trehalose; L-tryptophan; Tyramine; L-tyrosine; uracil; Urea; L-valine; Xanthine; Zinc.